Pathway: Carbapenem biosynthesis - Phaeoacremonium minimum
KEGG pathway tmn00332
Organism: Phaeoacremonium minimum (Eukaryotes > Fungi > Ascomycetes > Sordariomycetes)
Genes are placed on KEGG's reference pathway by orthology. The organism may not use every step.
Class: Metabolism > Biosynthesis of other secondary metabolites

Reactions
  L-Glutamate => L-Glutamyl 5-phosphate. ATP + L-Glutamate <=> ADP + L-Glutamyl 5-phosphate (R00239, EC 2.7.2.11). Catalysed by glutamate 5-kinase: UCRPA7_45.
  L-Glutamyl 5-phosphate => L-Glutamate 5-semialdehyde. L-Glutamate 5-semialdehyde + Orthophosphate + NADP+ <=> L-Glutamyl 5-phosphate + NADPH + H+ (R03313, EC 1.2.1.41). Catalysed by glutamate-5-semialdehyde dehydrogenase: UCRPA7_4589.
